Organism: Brochothrix thermosphacta. Proteins placed by automatic annotation (unreviewed entries).

Sub-pathway: 2-oxobutanoate from L-threonine
Step 1 of 1: threonine ammonia-lyase (EC 4.3.1.19). Genes: ilvA (CNY62_02080, A0A1D2LH59)
  L-threonine = 2-oxobutanoate + NH4(+) [RHEA:22108]

Sub-pathway: L-isoleucine from 2-oxobutanoate
Step 1 of 4: acetolactate synthase (EC 2.2.1.6). Genes: ilvN (CNY62_02110, A0A1D2L387), ilvB (CNY62_02115, A0A1D2L3B3)
  2 pyruvate + H(+) = (2S)-2-acetolactate + CO2 [RHEA:25249]
Step 2 of 4: ketol-acid reductoisomerase (NADP(+)) (EC 1.1.1.86); ketol-acid reductoisomerase [NAD(P)(+)] (EC 1.1.1.383). Genes: ilvC (CNY62_02105, A0A1D2JR28)
  (2R)-2,3-dihydroxy-3-methylbutanoate + NADP(+) = (2S)-2-acetolactate + NADPH + H(+) [RHEA:22068]
  (2R,3R)-2,3-dihydroxy-3-methylpentanoate + NADP(+) = (S)-2-ethyl-2-hydroxy-3-oxobutanoate + NADPH + H(+) [RHEA:13493]
Step 3 of 4: dihydroxy-acid dehydratase (EC 4.2.1.9). Genes: ilvD (CNY62_02120, A0A1D2L842)
  (2R,3R)-2,3-dihydroxy-3-methylpentanoate = (S)-3-methyl-2-oxopentanoate + H2O [RHEA:27694]
  (2R)-2,3-dihydroxy-3-methylbutanoate = 3-methyl-2-oxobutanoate + H2O [RHEA:24809]
Step 4 of 4: branched-chain-amino-acid transaminase (EC 2.6.1.42). Genes: CNY62_10825 (A0A1D2K8Z0)
  L-isoleucine + 2-oxoglutarate = (S)-3-methyl-2-oxopentanoate + L-glutamate [RHEA:24801]
  L-leucine + 2-oxoglutarate = 4-methyl-2-oxopentanoate + L-glutamate [RHEA:18321]
  L-valine + 2-oxoglutarate = 3-methyl-2-oxobutanoate + L-glutamate [RHEA:24813]

Pathway: L-isoleucine biosynthesis (amino-acid biosynthesis) in Brochothrix thermosphacta.
